DUMP biosynthesis in Paraburkholderia ribeironis

Class: Pyrimidine metabolism. Proteins placed by automatic annotation (unreviewed entries).

Sub-pathway: dUMP from dCTP (dUTP route)
Step 1 of 2: dCTP deaminase (EC 3.5.4.13). Genes: dcd (BN2475_950081, A0A1N7SLQ9)
  dCTP + H2O + H(+) = dUTP + NH4(+) [RHEA:22680]
Step 2 of 2: dUTP diphosphatase (EC 3.6.1.23). Genes: dut (BN2475_320022, A0A1N7S358)
  dUTP + H2O = dUMP + diphosphate + H(+) [RHEA:10248]
